Organism: Acetivibrio ethanolgignens. Proteins placed by automatic annotation (unreviewed entries).

Sub-pathway: L-isoleucine from 2-oxobutanoate
Step 1 of 4: acetolactate synthase (EC 2.2.1.6). Genes: ASU35_04485 (A0A0V8QA32), ASU35_07625 (A0A0V8QH38)
  2 pyruvate + H(+) = (2S)-2-acetolactate + CO2 [RHEA:25249]
Step 2 of 4: ketol-acid reductoisomerase (NADP(+)) (EC 1.1.1.86); ketol-acid reductoisomerase [NAD(P)(+)] (EC 1.1.1.383). Genes: ilvC (ASU35_07620, A0A0V8QHZ3)
  (2R)-2,3-dihydroxy-3-methylbutanoate + NADP(+) = (2S)-2-acetolactate + NADPH + H(+) [RHEA:22068]
  (2R,3R)-2,3-dihydroxy-3-methylpentanoate + NADP(+) = (S)-2-ethyl-2-hydroxy-3-oxobutanoate + NADPH + H(+) [RHEA:13493]
Step 3 of 4: dihydroxy-acid dehydratase (EC 4.2.1.9). Genes: ilvD (ASU35_04480, A0A0V8QA48)
  (2R)-2,3-dihydroxy-3-methylbutanoate = 3-methyl-2-oxobutanoate + H2O [RHEA:24809]
  (2R,3R)-2,3-dihydroxy-3-methylpentanoate = (S)-3-methyl-2-oxopentanoate + H2O [RHEA:27694]
Step 4 of 4: branched-chain-amino-acid transaminase (EC 2.6.1.42). Genes: ASU35_02310 (A0A0V8QDL2)
  L-valine + 2-oxoglutarate = 3-methyl-2-oxobutanoate + L-glutamate [RHEA:24813]
  L-leucine + 2-oxoglutarate = 4-methyl-2-oxopentanoate + L-glutamate [RHEA:18321]
  L-isoleucine + 2-oxoglutarate = (S)-3-methyl-2-oxopentanoate + L-glutamate [RHEA:24801]

Pathway: L-isoleucine biosynthesis (amino-acid biosynthesis) in Acetivibrio ethanolgignens.
